Organism: Daphnia galeata. Proteins placed by automatic annotation (unreviewed entries).

Sub-pathway: xanthine from guanine
Step 1 of 1: guanine deaminase (EC 3.5.4.3). Genes: DGAL_LOCUS2516 (A0A8J2WI37)
  guanine + H2O + H(+) = xanthine + NH4(+) [RHEA:14665]

Pathway: guanine degradation (purine metabolism) in Daphnia galeata.
